# Araha.0305s0002 targets

Organism: Arabidopsis halleri
Source: PlantRegMap
Method: promoter motif matches that lie in conserved elements or pass the FunTFBS conservation filter

Targets with a functional binding site (FunTFBS) (5):
Araha.8868s0002, Araha.2119s0005, Araha.26563s0007, Araha.2769s0006, Araha.25336s0005

Targets with a motif in a conserved element (44):
Araha.0018s0004 Araha.0049s0013 Araha.0374s0001 Araha.0689s0016 Araha.0889s0005 Araha.10424s0004 Araha.10643s0007 Araha.10984s0005 Araha.12073s0008 Araha.12857s0004 Araha.12857s0005 Araha.13516s0005 Araha.13530s0005 Araha.13924s0009 Araha.15990s0005 Araha.17080s0013 Araha.17616s0003 Araha.18108s0001 Araha.18696s0002 Araha.2019s0001 Araha.2310s0002 Araha.2452s0007 Araha.24682s0004 Araha.25896s0005 Araha.2779s0005
Araha.29156s0001 Araha.2989s0001 Araha.35975s0001 Araha.38658s0004 Araha.39649s0004 Araha.4575s0009 Araha.4706s0021 Araha.4747s0003 Araha.4837s0005 Araha.5579s0005 Araha.5686s0001 Araha.5789s0002 Araha.6249s0006 Araha.6249s0007 Araha.6581s0001 Araha.6699s0015 Araha.7904s0013 Araha.7904s0014 Araha.8220s0006
